# DNA replication - Blattabacterium sp. BPLAN (Periplaneta americana)
KEGG pathway bpi03030
Organism: Blattabacterium sp. BPLAN (Periplaneta americana) (Prokaryotes > Bacteria > Bacteroidota > Blattabacterium)
Projected from a reference pathway through KEGG orthologs, so not all of it need apply to this organism.
Class: Genetic Information Processing > Replication and repair

[Genes]
exoX (BPLAN_110): putative DNA polymerase III epsilon chain [K02342; EC 2.7.7.7]
dnaE (BPLAN_328): putative DNA polymerase III, alpha subunit (dnaE)/DNA polymerase III, epsilon subunit (dnaQ) fusion protein [K02337; EC 2.7.7.7]
dnaX (BPLAN_050): DNA polymerase III subunit gamma/tau [K02343; EC 2.7.7.7]
dnaN (BPLAN_585): DNA polymerase III, beta subunit [K02338; EC 2.7.7.7]
dnaB (BPLAN_478): replicative DNA helicase [K02314; EC 5.6.2.3]
dnaG (BPLAN_292): DNA primase [K02316; EC 2.7.7.101]
rnhA (BPLAN_132): ribonuclease HI [K03469; EC 3.1.26.4]
ligA (BPLAN_307): DNA ligase [K01972; EC 6.5.1.2]
